Jasmonic acid signaling

Organism: Pistacia vera
Source: Plant Reactome R-PVE-6787011

Inferred computationally, by protein orthology, from the curated rice pathway; names of forms and residue numbers follow that pathway's proteins.

Parent pathway: Hormone signaling, transport, and metabolism

Steps (the source gives no order; links and order are inferred where one step's product is used by another):

Step 1. JAZ/MYC binds NINJA
Reaction: JAZ/MYC complex + NINJA => JAZ/MYC/NINJA complex
Takes place in: nucleoplasm
Where:
  JAZ/MYC complex = complex of Ghost homologue of JAZ, MYC like
  MYC like = any of Homologues of MYC like (OS01G0235700), Homologues of MYC2
  Homologues of MYC like (OS01G0235700) = any of LOC116120636, LOC116110925, LOC116121550
  Homologues of MYC2 = any of LOC116106520, LOC116106538
  NINJA = any of Homologues of NINJA (Os03g0419100), Homologues of NINJA (Os05g0558800)
  Homologues of NINJA (Os03g0419100) = any of EVM0031683, LOC116126668, LOC116127031
  Homologues of NINJA (Os05g0558800) = any of LOC116108569, LOC116108564
  JAZ/MYC/NINJA complex = complex of JAZ/MYC complex, NINJA
Next: step 2

Step 2. JAZ/MYC/NINJA binds TPL
Reaction: JAZ/MYC/NINJA complex + Homologues of TPL/TPR1 (Os01g0254100) => JAZ/MYC/NINJA/TPL complex
Takes place in: nucleoplasm
Where:
  Homologues of TPL/TPR1 (Os01g0254100) = any of EVM0020766, LOC116128023
  JAZ/MYC/NINJA/TPL complex = complex of JAZ/MYC/NINJA complex, Homologues of TPL/TPR1 (Os01g0254100)
Next: step 3

Step 3. JAZ/MYC/NINJA/TPL binds HDA19
Reaction: JAZ/MYC/NINJA/TPL complex + HDA19 like => JAZ/MYC/NINJA/TPL - HDA19
Takes place in: nucleoplasm
Where:
  HDA19 like = any of LOC116142157, Homologues of HDA19 (Os08g0344100)
  Homologues of HDA19 (Os08g0344100) = any of LOC116142262, LOC116119625
  JAZ/MYC/NINJA/TPL - HDA19 = complex of JAZ/MYC/NINJA/TPL complex, HDA19 like
Next: step 4

Step 4. MYC induced transcription of JA induced genes
Reaction: MYC like => MYC induced transcription
Takes place in: nucleoplasm
Inhibited by: JAZ/MYC/NINJA/TPL - HDA19

Step 5. Jasmonate conjugation
Reaction: (-)-jasmonate + ATP + L-Ile => Jasmonyl-isoleucine + AMP + PPi
Takes place in: cytosol
Enzyme or catalyst: Jasmonyl-isoleucine synthetase, ligase activity, forming carbon-nitrogen bonds (EC 6.3)
Where:
  L-Ile = L-isoleucine zwitterion
  Jasmonyl-isoleucine = (-)-Jasmonoyl-L-isoleucine
  Jasmonyl-isoleucine synthetase = any of LOC116121118, LOC116140564
Next: step 6

Step 6. COI1 binds JA-Ile conjugate
Reaction: Homologues of Os01g0853400 [cytosol] + Jasmonyl-isoleucine [cytosol] => COI1 bound to JA-Ile [cytoplasm]
Where:
  Homologues of Os01g0853400 = any of LOC116117149, EVM0001508
  COI1 bound to JA-Ile = complex of jasmonoyl-isoleucine, Homologues of Os01g0853400
  jasmonoyl-isoleucine = (-)-Jasmonoyl-L-isoleucine

Step 7. Transcription of OsOPR
Reaction: LOC116126391 => Transcription of OsOPR
Takes place in: nucleoplasm
Activators (+): MYC like
Inhibited by: JAZ/MYC complex

Step 8. SLR1 (Os03g0707600) [cytosol] Transcription repression by SLR1 [nucleoplasm]
Reaction: LOC116129444 [cytosol] => Transcription repression by SLR1 [nucleoplasm]

Step 9. ORA59/ERF Like [nucleoplasm] upregulation of ERF [nucleoplasm]
Reaction: LOC116137645 => upregulation of ERF
Takes place in: nucleoplasm

Participating genes (22): EVM0001508, EVM0020766, EVM0031683, LOC116106520, LOC116106538, LOC116108564, LOC116108569, LOC116110925, LOC116117149, LOC116119625, LOC116120636, LOC116121118, LOC116121550, LOC116126391, LOC116126668, LOC116127031, LOC116128023, LOC116129444, LOC116137645, LOC116140564, LOC116142157, LOC116142262